One subsystem of EMBL GEMs Zymobacter palmae DSM 10491, a genome-scale metabolic model of Zymobacter palmae DSM 10491: 3 reactions and 2 genes.
The model file names no subsystems; reactions are grouped by the subsystem or pathway that their identifiers have in BiGG, VMH, KEGG or MetaCyc, so a group may be only a fragment of its pathway.

- L-Homoserine + Nicotinamide adenine dinucleotide <=> L-Aspartate 4-semialdehyde + H+ + Nicotinamide adenine dinucleotide - reduced in the cytosol. HSDx (EC 1.1.1.3), encoded by WP_038277705.1.
- L-Allo-threonine => Acetaldehyde + Glycine in the cytosol. L-allo-Threonine Aldolase (EC 4.1.2.5), encoded by WP_027704724.1.
- L-Threonine => Acetaldehyde + Glycine in the cytosol. Threonine aldolase (EC 4.1.2.5), encoded by WP_027704724.1.

Genes: WP_038277705.1, WP_027704724.1

Subsystem: Glycine, serine, alanine, and threonine metabolism